A KEGG organism pathway
Organism: Arcobacter roscoffensis (Prokaryotes > Bacteria > Campylobacterota > Arcobacter)
Genes are placed on KEGG's reference pathway by orthology. The organism may not use every step.

Genes
  NJU99_04595: D-alanine--D-alanine ligase [K01921; EC 6.3.2.4]
  NJU99_04840: alanine racemase [K01775; EC 5.1.1.1]
  alr (NJU99_10625): alanine racemase [K01775; EC 5.1.1.1]
  NJU99_04605: UDP-N-acetylmuramoyl-tripeptide--D-alanyl-D-alanine ligase [K01929; EC 6.3.2.10]
  mraY (NJU99_12460): phospho-N-acetylmuramoyl-pentapeptide-transferase [K01000; EC 2.7.8.13]
  NJU99_12510: UDP-N-acetylglucosamine--N-acetylmuramyl-(pentapeptide) pyrophosphoryl-undecaprenol N-acetylglucosamine transferase [K02563; EC 2.4.1.227]

Name of this pathway: Vancomycin resistance - Arcobacter roscoffensis
KEGG pathway aros01502
Class: Human Diseases > Drug resistance: antimicrobial

Vancomycin (VCM) is a glycopeptide antibiotic agent that inhibits the synthesis of peptidolgycan in the production of bacterial cell walls. It is active in most Gram-positive bacteria and acts by binding to the D-Ala-D-Ala C-terminus of pentapeptide, thus blocking the addition of subunits to the peptidoglycan backbone. The resistance to VCM was first described among enterococci in the late 1980s in Europe. Subsequently, vancomycin-resistant enteococci (VRE) have been observed in many countries. The genes encoding resistance are carried on plasmids that can tranfer themselves from cell to cell and on tranponsons that can jump from plamids to the chromosome. Up to now, at least six resistance operon types are characterized, namely VanA, VanB, VanC, VanD, VanE and VanG. The VanA and VanB operons are detected on plasmids or in the chromosome, whereas the rest are found in the chromosome. In addition, Streptomyces, which is non-pathogenic, non-glycopeptide-producing actinomycete, also shows high-level resistance to VCM. In Streptomyces, novel genes (vanK and vanJ) are characterized with no counterparts found in the resistance clusters of pathogenic bacteria. The expression of vancomycin resistance pathway is induced by the VanS-VanR two component system, and D-Ala-D-Lac or D-Ala-D-Ser dipsipeptides are formed in place of D-Ala-D-Ala dipeptide. Thus, VCM cannot bind to pentadepsipeptide[D-Lac] or pentadepsipeptide[D-Ser]. The D-Ala-D-Lac variation shows high levels of resistance to VCM, especially in VanA type, wheras the D-Ala-D-Ser variation shows low levels of resistance. The modified pepidoglycan can interact with cross-linking enzymes (PBPs), thus cell wall is successfully formed.
